Vesicle trafficking > post-Golgi trafficking > vesicle tethering > HOPS/CORVET tethering complexes > CORVET-specific component VPS8
Ceratophyllum demersum, MapMan bin assignment (PLAZA 5.0)

Identifier: 22.3.4.9.8
Parent bin: Vesicle trafficking > post-Golgi trafficking > vesicle tethering > HOPS/CORVET tethering complexes

Genes assigned to this bin (1):
- CDE02G2120
